Organism: Neisseria shayeganii 871. Proteins placed by automatic annotation (unreviewed entries).

Member: cysteine desulfurase (EC 2.8.1.7). Genes: iscS (HMPREF9371_2061, G4CKC1)
  (sulfur carrier)-H + L-cysteine = (sulfur carrier)-SH + L-alanine [RHEA:43892]

Pathway: iron-sulfur cluster biosynthesis (cofactor biosynthesis) in Neisseria shayeganii 871.
